Pathway: Pentose phosphate pathway - Denitratisoma sp. DHT3
KEGG pathway deni00030
Organism: Denitratisoma sp. DHT3 (Prokaryotes > Bacteria > Betaproteobacteria > Denitratisoma)
Projected from a reference pathway through KEGG orthologs, so not all of it need apply to this organism.
Only part of this genome's gene assignments is listed here.
Class: Metabolism > Carbohydrate metabolism

[Reactions]
D-Ribose 5-phosphate + D-Xylulose 5-phosphate <=> Sedoheptulose 7-phosphate + D-Glyceraldehyde 3-phosphate. Sedoheptulose 7-phosphate + D-Glyceraldehyde 3-phosphate <=> D-Ribose 5-phosphate + D-Xylulose 5-phosphate (R01641, EC 2.2.1.1). Catalysed by transketolase: tkt (B9N43_15420).
D-Erythrose 4-phosphate + D-Xylulose 5-phosphate <=> D-Fructose 6-phosphate + D-Glyceraldehyde 3-phosphate. D-Fructose 6-phosphate + D-Glyceraldehyde 3-phosphate <=> D-Erythrose 4-phosphate + D-Xylulose 5-phosphate (R01067, EC 2.2.1.1). Catalysed by transketolase: tkt.
D-Fructose 1,6-bisphosphate => D-Fructose 6-phosphate. D-Fructose 1,6-bisphosphate + H2O <=> D-Fructose 6-phosphate + Orthophosphate (R00762, EC 3.1.3.11). Catalysed by fructose-1,6-bisphosphatase I: B9N43_01405.
D-Gluconic acid => 2-Keto-D-gluconic acid. D-Gluconic acid + FAD <=> 2-Keto-D-gluconic acid + FADH2 (R01741, EC 1.1.99.3). Catalysed by gluconate 2-dehydrogenase gamma chain: B9N43_16430.
alpha-D-Ribose 1-phosphate <=> D-Ribose 5-phosphate (R01057, EC 5.4.2.2). Catalysed by phosphomannomutase / phosphoglucomutase: B9N43_08355.
